MapMan bin: RNA processing > pre-mRNA splicing > U12-type-intron-specific minor spliceosome > U11 small nuclear ribonucleoprotein particle (snRNP) > protein factor (U11-35K)
Species: Setaria viridis
Database: MapMan bin assignment (PLAZA 5.0)
Identifier: 16.2.4.1.1
Parent bin: RNA processing > pre-mRNA splicing > U12-type-intron-specific minor spliceosome > U11 small nuclear ribonucleoprotein particle (snRNP)

Genes assigned to this bin (1):
- LOC117845433 (U11/U12 small nuclear ribonucleoprotein 35 kDa protein)
